N-acetylmuramate degradation in Maribacter aquivivus

Class: Amino-sugar metabolism. Proteins placed by automatic annotation (unreviewed entries).

Member: N-acetylmuramic acid 6-phosphate etherase (EC 4.2.1.126). Genes: murQ (SAMN04488007_3275, A0A1M6TLM6)
  N-acetyl-D-muramate 6-phosphate + H2O = N-acetyl-D-glucosamine 6-phosphate + (R)-lactate [RHEA:26410]
